L-aspartate degradation II

Organism: Brassica oleracea var. oleracea
Source: Boleracea_oleraceaCyc enzyme list, placed on PMN pathways by enzyme name (computationally predicted pathway/genome database)

Steps:
1. L-aspartate + 2-oxoglutarate <=> oxaloacetate + L-glutamate (EC 2.6.1.1; ASPAMINOTRANS-RXN)
   enzyme: aspartate transaminase, encoded by Bo2g048270, Bo4g154210, Bo7g115550, Bo00915s040, Bo4g149450, Bo9g028670, Bo9g036800, Bo7g114470, Bo1g010790, Bo3g184100, Bo3g007080, Bo2g018160, Bo2g010430, Bo9g036690, Bo4g053780, Bo8g101250, Bo4g094190, Bo4g173730
2. oxaloacetate + NADH + H+ <=> (S)-malate + NAD+ (EC 1.1.1.37; MALATE-DEH-RXN)
   enzyme: malate dehydrogenase, encoded by Bo6g031300, Bo5g092980, Bo3g007180, Bo7g062050, Bo9g173890, Bo9g098950, Bo3g183840, Bo2g009460, Bo5g004570, Bo8g002940, Bo5g016610, Bo3g167150, Bo2g015430, Bo9g134980, Bo9g002400, Bo3g018790, Bo3g042870, Bo6g029380, Bo7g041300, Bo1g098510, Bo9g022470, Bo7g095660, Bo2g010580, Bo01160s020, Bo4g151040, Bo2g151780, Bo6g086090, Bo6g029400, Bo6g073090, Bo3g115020, Bo7g108950, Bo2g028650, Bo3g134610, Bo6g072220, Bo9g059040, Bo2g015400, Bo3g054700

Genes (55): Bo2g048270, Bo4g154210, Bo7g115550, Bo00915s040, Bo4g149450, Bo9g028670, Bo9g036800, Bo7g114470, Bo1g010790, Bo3g184100, Bo3g007080, Bo2g018160, Bo2g010430, Bo9g036690, Bo4g053780, Bo8g101250, Bo4g094190, Bo4g173730, Bo6g031300, Bo5g092980, Bo3g007180, Bo7g062050, Bo9g173890, Bo9g098950, Bo3g183840, Bo2g009460, Bo5g004570, Bo8g002940, Bo5g016610, Bo3g167150, Bo2g015430, Bo9g134980, Bo9g002400, Bo3g018790, Bo3g042870, Bo6g029380, Bo7g041300, Bo1g098510, Bo9g022470, Bo7g095660, Bo2g010580, Bo01160s020, Bo4g151040, Bo2g151780, Bo6g086090, Bo6g029400, Bo6g073090, Bo3g115020, Bo7g108950, Bo2g028650, Bo3g134610, Bo6g072220, Bo9g059040, Bo2g015400, Bo3g054700

Identifier: MALATE-ASPARTATE-SHUTTLE-PWY
Pathway class: Generation of Precursor Metabolites and Energy
Evidence in the reference record: computational

Summary (from the reference record of this pathway):
In this eukaryotic route of aspartate degradation, aspartate is converted to malate as part of the reversible malate-aspartate shuttle. This pathway spans the mitochondrial and cytoplasmic spaces, transferring reducing equivalents across the mitochondrial membrane. It is one of several shuttle mechanisms used to transfer electrons from cytosolic NADH produced by glycolysis into the mitochondrion, because NADH itself cannot cross the inner mitochondrial membrane. Inside the mitochondrion, NADH can be oxidized by the electron transport chain to produce ATP.

In the cytosolic reactions of this shuttle shown here, oxaloacetate produced by transamination of aspartate is reduced to malate by electrons from NADH. Malate is transported into the mitochondrial matrix via the malate-α-ketoglutarate carrier. There, malate is oxidized by NAD+ back to oxaloacetate, forming NADH. Mitochondrial oxaloacetate (which also does not readily cross the inner mitochondrial membrane) is transaminated to aspartate, which can be transported back to the cytosol via the glutamate-aspartate carrier. In the cytosol, oxaloacetate is regenerated by transamination of aspartate. Because this shuttle is reversible, electrons from NADH are brought into the mitochondrion when the NADH/NAD+ ratio is higher in the cytosol than in the mitochondrial matrix. The malate-aspartate shuttle yields approximately 3 molecules of ATP per molecule of cytosolic NADH [Voet04].

In mammals, this shuttle is found in liver, heart and kidney. The malate-aspartate shuttle may be present in fungi [PMID 14622413]. In plants, however, a malate/oxaloacetate shuttle has been described [PMID 14671011].

In another route of aspartate degradation in eukaryotes and prokaryotes, aspartate is converted to the corresponding keto acid, oxaloacetate (a TCA cycle I (prokaryotic) intermediate), by the transamination reaction shown here (see pathway L-aspartate degradation I). This reversible reaction also biosynthesizes aspartate (see pathway L-aspartate biosynthesis). In addition, aspartate is a precursor for many other compounds including lysine, threonine, methionine and NAD+ (see aspartate superpathway and pathway L-aspartate biosynthesis). In mammals and most land vertebrates, aspartate can also be degraded by entering the urea cycle at the point of citrulline, and is ultimately converted to fumarate (see pathway urea cycle). In prokaryotes, aspartate can be degraded to fumarate by aspartate ammonia-lyase (see pathway L-glutamate degradation II).
